Lipoprotein biosynthesis (N-acyl transfer) in Hymenobacter jejuensis

Class: Protein modification. Proteins placed by automatic annotation (unreviewed entries).

Member: apolipoprotein N-acyltransferase (EC 2.3.1.269). Genes: lnt (FHG12_08450, A0A5B8A7I4)
  N-terminal S-1,2-diacyl-sn-glyceryl-L-cysteinyl-[lipoprotein] + a glycerophospholipid = N-acyl-S-1,2-diacyl-sn-glyceryl-L-cysteinyl-[lipoprotein] + a 2-acyl-sn-glycero-3-phospholipid + H(+) [RHEA:48228]
